A KEGG organism pathway
Organism: Mangifera indica (mango) (Eukaryotes > Plants > Eudicots > Sumac family)
Genes are placed on KEGG's reference pathway by orthology. The organism may not use every step.

## Reactions
Phosphatidylcholine => Linoleate. Phosphatidylcholine + H2O <=> 1-Acyl-sn-glycero-3-phosphocholine + Linoleate (R07064, EC 3.1.1.4). Catalysed by secretory phospholipase A2: 123229203; TAG lipase / steryl ester hydrolase / phospholipase A2 / LPA acyltransferase: 123197810.
Linoleate => (9Z,11E)-(13S)-13-Hydroperoxyoctadeca-9,11-dienoic acid. Linoleate + Oxygen <=> (9Z,11E)-(13S)-13-Hydroperoxyoctadeca-9,11-dienoic acid (R03626, EC 1.13.11.12). Catalysed by lipoxygenase: 123195906, 123199278, 123205647, 123212173, 123213756, 123219356, 123224787.
Linoleate => 9(S)-HPODE. Linoleate + Oxygen <=> 9(S)-HPODE (R07057, EC 1.13.11.58). Catalysed by linoleate 9S-lipoxygenase: 123208387, 123211895, 123220058, 123220698.

The pathway described above: Linoleic acid metabolism - Mangifera indica (mango)
KEGG pathway minc00591
Class: Metabolism > Lipid metabolism
